Pathway: Cyanoamino acid metabolism - Rothia aeria
KEGG pathway raj00460
Organism: Rothia aeria (Prokaryotes > Bacteria > Actinomycetota > Rothia)
Projected from a reference pathway through KEGG orthologs, so not all of it need apply to this organism.
Class: Metabolism > Metabolism of other amino acids

Reactions
* L-Asparagine => L-Aspartate. L-Asparagine + H2O <=> L-Aspartate + Ammonia (R00485, EC 3.5.1.1). Catalysed by L-asparaginase: RA11412_0739.
* Glycine <=> L-Serine. 5,10-Methylenetetrahydrofolate + Glycine + H2O <=> Tetrahydrofolate + L-Serine (R00945, EC 2.1.2.1). Catalysed by glycine hydroxymethyltransferase: RA11412_1014.
